# Cyanoamino acid metabolism - Lacrimispora sinapis
KEGG pathway lsia00460
Organism: Lacrimispora sinapis (Prokaryotes > Bacteria > Clostridia > Lacrimispora)
Derived from the reference map by orthology, which does not show that the pathway is active here.
Only part of this genome's gene assignments is listed here.
Class: Metabolism > Metabolism of other amino acids

Reactions
  L-Aspartate => L-Asparagine. ATP + L-Aspartate + Ammonia <=> AMP + Diphosphate + L-Asparagine (R00483, EC 6.3.1.1). Catalysed by aspartate--ammonia ligase: asnA (VIG27_01515).
  L-Asparagine => L-Aspartate. L-Asparagine + H2O <=> L-Aspartate + Ammonia (R00485, EC 3.5.1.1). Catalysed by L-asparaginase: VIG27_02100.
  Dhurrin => (S)-4-Hydroxymandelonitrile. Dhurrin + H2O <=> (S)-4-Hydroxymandelonitrile + beta-D-Glucose (R10035, EC 3.2.1.21). Catalysed by beta-glucosidase: VIG27_01710.
  Glycine <=> L-Serine. 5,10-Methylenetetrahydrofolate + Glycine + H2O <=> Tetrahydrofolate + L-Serine (R00945, EC 2.1.2.1). Catalysed by glycine hydroxymethyltransferase: glyA (VIG27_14185).
  Prunasin => Mandelonitrile. Prunasin + H2O <=> Mandelonitrile + D-Glucose (R02558, EC 3.2.1.21). Catalysed by beta-glucosidase: VIG27_01710.
  Amygdalin => Prunasin. Prunasin + D-Glucose <=> Amygdalin + H2O (R02985, EC 3.2.1.21). Catalysed by beta-glucosidase: VIG27_01710.
  Lotaustralin => (2R)-2-Hydroxy-2-methylbutanenitrile. Lotaustralin + H2O <=> (2R)-2-Hydroxy-2-methylbutanenitrile + beta-D-Glucose (R10039, EC 3.2.1.21). Catalysed by beta-glucosidase: VIG27_01710.
  Linamarin => Acetone cyanohydrin. Linamarin + H2O <=> Acetone cyanohydrin + beta-D-Glucose (R10040, EC 3.2.1.21). Catalysed by beta-glucosidase: VIG27_01710.
